A KEGG organism pathway
Organism: Flavobacterium agricola (Prokaryotes > Bacteria > Bacteroidota > Flavobacterium)
Projected from a reference pathway through KEGG orthologs, so not all of it need apply to this organism.
Only part of this genome's gene assignments is listed here.

Genes
- K5I29_07480: peptidylprolyl isomerase [K03767; EC 5.2.1.8]

Name of this pathway: Viral life cycle - HIV-1 - Flavobacterium agricola
KEGG pathway fag03250
Class: Genetic Information Processing > Information processing in viruses
